Cell cycle organisation > mitosis and meiosis > chromatin condensation > condensin I complex > component CAP-G
Oryza sativa ssp. japonica, MapMan bin assignment (PLAZA 5.0)

Identifier: 13.3.1.2.2
Parent bin: Cell cycle organisation > mitosis and meiosis > chromatin condensation > condensin I complex

Genes assigned to this bin (1):
- LOC9269856 (uncharacterized LOC9269856)
